Organism: Macaca nemestrina. Proteins placed by automatic annotation (unreviewed entries).

Sub-pathway: FMN from riboflavin (ATP route)
Step 1 of 1: riboflavin kinase (EC 2.7.1.26). Genes: ENSMNEG00000036738.1 (A0A2K6CSC2)
  riboflavin + ATP = FMN + ADP + H(+) [RHEA:14357]

Not placed at a step:
Other members. Genes: ENSMNEG00000035989.1 (A0A2K6CMS3)

Pathway: FMN biosynthesis (cofactor biosynthesis) in Macaca nemestrina.
